Organism: Vanilla planifolia
Source: MapMan bin assignment (PLAZA 5.0)

Genes assigned to this bin (3):
- HPP92_004378
- HPP92_016188
- HPP92_026729

MapMan bin: Lipid metabolism > glycerolipid biosynthesis > triacylglycerol > phospholipid:diacylglycerol acyltransferase activities > phospholipid:diacylglycerol acyltransferase (PDAT)
Identifier: 5.2.3.2.1
Parent bin: Lipid metabolism > glycerolipid biosynthesis > triacylglycerol > phospholipid:diacylglycerol acyltransferase activities
